Peptidoglycan recycling in Marinobacter profundi

Class: Cell wall biogenesis. Proteins placed by automatic annotation (unreviewed entries).

Member: anhydro-N-acetylmuramic acid kinase (EC 2.7.1.170). Genes: anmK (CLH61_13215, A0A2G1UJS0)
  1,6-anhydro-N-acetyl-beta-muramate + ATP + H2O = N-acetyl-D-muramate 6-phosphate + ADP + H(+) [RHEA:24952]
Member: UDP-N-acetylmuramate L-alanyl-gamma-D-glutamyl-meso-2,6-diaminoheptanedioate ligase (EC 6.3.2.45). Genes: mpl (CLH61_11600, A0A2G1UKH4)
  UDP-N-acetyl-alpha-D-muramate + L-alanyl-gamma-D-glutamyl-meso-2,6-diaminopimelate + ATP = UDP-N-acetyl-alpha-D-muramoyl-L-alanyl-gamma-D-glutamyl-meso-2,6-diaminopimelate + ADP + phosphate + H(+) [RHEA:29563]
